Organism: Thalassobius vesicularis. Proteins placed by automatic annotation (unreviewed entries).

Sub-pathway: IMP from 5-formamido-1-(5-phospho-D-ribosyl)imidazole-4-carboxamide
Step 1 of 1: IMP cyclohydrolase (EC 3.5.4.10); phosphoribosylaminoimidazolecarboxamide formyltransferase (EC 2.1.2.3). Genes: purH (E7681_10335, A0A4S3MBS8)
  IMP + H2O = 5-formamido-1-(5-phospho-D-ribosyl)imidazole-4-carboxamide [RHEA:18445]
  (6R)-10-formyltetrahydrofolate + 5-amino-1-(5-phospho-beta-D-ribosyl)imidazole-4-carboxamide = 5-formamido-1-(5-phospho-D-ribosyl)imidazole-4-carboxamide + (6S)-5,6,7,8-tetrahydrofolate [RHEA:22192]

Sub-pathway: N(1)-(5-phospho-D-ribosyl)glycinamide from 5-phospho-alpha-D-ribose 1-diphosphate
Step 1 of 2: amidophosphoribosyltransferase (EC 2.4.2.14). Genes: purF (E7681_12055, A0A4S3M9L9)
  5-phospho-beta-D-ribosylamine + L-glutamate + diphosphate = 5-phospho-alpha-D-ribose 1-diphosphate + L-glutamine + H2O [RHEA:14905]
Step 2 of 2: phosphoribosylamine--glycine ligase (EC 6.3.4.13). Genes: purD (E7681_04170, A0A4S3MDR8)
  5-phospho-beta-D-ribosylamine + glycine + ATP = N(1)-(5-phospho-beta-D-ribosyl)glycinamide + ADP + phosphate + H(+) [RHEA:17453]

Sub-pathway: N(2)-formyl-N(1)-(5-phospho-D-ribosyl)glycinamide from N(1)-(5-phospho-D-ribosyl)glycinamide (10-formyl THF route)
Step 1 of 1: phosphoribosylglycinamide formyltransferase 1 (EC 2.1.2.2). Genes: purN (E7681_12475, A0A4S3M8A4)
  N(1)-(5-phospho-beta-D-ribosyl)glycinamide + (6R)-10-formyltetrahydrofolate = N(2)-formyl-N(1)-(5-phospho-beta-D-ribosyl)glycinamide + (6S)-5,6,7,8-tetrahydrofolate + H(+) [RHEA:15053]

Sub-pathway: 5-amino-1-(5-phospho-D-ribosyl)imidazole from N(2)-formyl-N(1)-(5-phospho-D-ribosyl)glycinamide
Step 1 of 2: phosphoribosylformylglycinamidine synthase (EC 6.3.5.3). Genes: purS (E7681_12530, A0A4S3M821), purL (E7681_07050, A0A4V3UZ40)
  N(2)-formyl-N(1)-(5-phospho-beta-D-ribosyl)glycinamide + L-glutamine + ATP + H2O = 2-formamido-N(1)-(5-O-phospho-beta-D-ribosyl)acetamidine + L-glutamate + ADP + phosphate + H(+) [RHEA:17129]
Step 1 of 2: phosphoribosylformylglycinamidine synthase (EC 6.3.5.3); glutaminase (EC 3.5.1.2). Genes: purQ (E7681_12535, A0A4S3M8V5)
  N(2)-formyl-N(1)-(5-phospho-beta-D-ribosyl)glycinamide + L-glutamine + ATP + H2O = 2-formamido-N(1)-(5-O-phospho-beta-D-ribosyl)acetamidine + L-glutamate + ADP + phosphate + H(+) [RHEA:17129]
  L-glutamine + H2O = L-glutamate + NH4(+) [RHEA:15889]
Step 2 of 2: phosphoribosylformylglycinamidine cyclo-ligase (EC 6.3.3.1). Genes: purM (E7681_12470, A0A4S3M7Y7)
  2-formamido-N(1)-(5-O-phospho-beta-D-ribosyl)acetamidine + ATP = 5-amino-1-(5-phospho-beta-D-ribosyl)imidazole + ADP + phosphate + H(+) [RHEA:23032]

Sub-pathway: 5-amino-1-(5-phospho-D-ribosyl)imidazole-4-carboxylate from 5-amino-1-(5-phospho-D-ribosyl)imidazole (N5-CAIR route)
Step 1 of 2: 5-(carboxyamino)imidazole ribonucleotide synthase (EC 6.3.4.18). Genes: purK (E7681_00945, A0A4S3MC73)
  5-amino-1-(5-phospho-beta-D-ribosyl)imidazole + hydrogencarbonate + ATP = 5-carboxyamino-1-(5-phospho-D-ribosyl)imidazole + ADP + phosphate + 2 H(+) [RHEA:19317]
Step 2 of 2: 5-(carboxyamino)imidazole ribonucleotide mutase (EC 5.4.99.18). Genes: purE (E7681_00940, A0A4S3ME87)
  5-carboxyamino-1-(5-phospho-D-ribosyl)imidazole + H(+) = 5-amino-1-(5-phospho-D-ribosyl)imidazole-4-carboxylate [RHEA:13193]

Sub-pathway: 5-amino-1-(5-phospho-D-ribosyl)imidazole-4-carboxamide from 5-amino-1-(5-phospho-D-ribosyl)imidazole-4-carboxylate
Step 1 of 2: phosphoribosylaminoimidazolesuccinocarboxamide synthase (EC 6.3.2.6). Genes: purC (E7681_12525, A0A4S3M8B6)
  5-amino-1-(5-phospho-D-ribosyl)imidazole-4-carboxylate + L-aspartate + ATP = (2S)-2-[5-amino-1-(5-phospho-beta-D-ribosyl)imidazole-4-carboxamido]succinate + ADP + phosphate + 2 H(+) [RHEA:22628]
Step 2 of 2: adenylosuccinate lyase (EC 4.3.2.2). Genes: E7681_14805 (A0A4S3M6J6)
  (2S)-2-[5-amino-1-(5-phospho-beta-D-ribosyl)imidazole-4-carboxamido]succinate = 5-amino-1-(5-phospho-beta-D-ribosyl)imidazole-4-carboxamide + fumarate [RHEA:23920]
  N(6)-(1,2-dicarboxyethyl)-AMP = fumarate + AMP [RHEA:16853]

Sub-pathway: formate from 10-formyl-5,6,7,8-tetrahydrofolate
Step 1 of 1: formyltetrahydrofolate deformylase (EC 3.5.1.10). Genes: purU (E7681_13180, A0A4S3M6T5)
  (6R)-10-formyltetrahydrofolate + H2O = (6S)-5,6,7,8-tetrahydrofolate + formate + H(+) [RHEA:19833]

Pathway: IMP biosynthesis via de novo pathway (purine metabolism) in Thalassobius vesicularis.
